Cholesterol biosynthesis via desmosterol (Bloch pathway)

Organism: Xenopus tropicalis
Source: Reactome R-XTR-6807047; GO: cholesterol biosynthetic process (GO:0006695)

Inferred computationally, by protein orthology, from the curated human pathway; names of forms and residue numbers follow that pathway's proteins.

Evidence (PubMed): 26114596

Part of: Cholesterol biosynthesis

Steps, following the curated links (steps without a link are placed after those that make their inputs):

Step 1: Cholesta-7,24-dien-3beta-ol is desaturated to form cholesta-5,7,24-trien-3beta-ol
H+ [cytosol] + CHdOL [endoplasmic reticulum membrane] + O2 [cytosol] + NADPH [cytosol] -> 7dhDESOL [endoplasmic reticulum membrane] + 2 H2O [cytosol] + NADP+ [cytosol]
Catalyst: SC5D [endoplasmic reticulum membrane], C-5 sterol desaturase activity
Where:
  CHdOL = 5alpha-cholesta-7,24-dien-3beta-ol
  7dhDESOL = 7-dehydrodesmosterol
Evidence (PubMed): 12812989, 3997841, 12189593
Next: step 2

Step 2: Cholesta-5,7,24-trien-3beta-ol is reduced to desmosterol
7dhDESOL [endoplasmic reticulum membrane] + H+ [cytosol] + NADPH [cytosol] -> DESMOL [endoplasmic reticulum membrane] + NADP+ [cytosol]
Catalyst: DHCR7 [endoplasmic reticulum membrane], 7-dehydrocholesterol reductase activity (EC 1.3.1.21)
Where:
  DESMOL = desmosterol
Evidence (PubMed): 10329655, 9465114
Next: step 3

Step 3: Reduction of desmosterol to cholesterol
DESMOL [endoplasmic reticulum membrane] + H+ [cytosol] + NADPH [cytosol] -> CHOL [endoplasmic reticulum membrane] + NADP+ [cytosol]
Catalyst: DHCR24 [endoplasmic reticulum membrane], Delta24-sterol reductase activity (EC 1.3.1.72)
Where:
  CHOL = cholesterol
Evidence (PubMed): 11519011
Leads on, in another pathway, to: ARV1 transports CHOL from ER membrane to plasma membrane (in Cholesterol biosynthesis)

Step 4: 4,4-dimethylcholesta-8(9),14,24-trien-3beta-ol is reduced to 4,4-dimethylcholesta-8(9),24-dien-3beta-ol [LBR]
NADPH + H+ + 4,4DMCHtOL -> 14DMLANOL + NADP+
Takes place in: nuclear envelope
Catalyst: LBR, Delta14-sterol reductase activity (EC 1.3.1.70)
Where:
  4,4DMCHtOL = 4,4-dimethyl-5alpha-cholesta-8,14,24-trien-3beta-ol
  14DMLANOL = 14-demethyllanosterol
Evidence (PubMed): 16784888, 9878250, 12618959

Step 5: 4,4-dimethylcholesta-8(9),24-dien-3beta-ol is oxidized to 4-methyl,4-carboxycholesta-8(9),24-dien-3beta-ol
14DMLANOL [endoplasmic reticulum membrane] + 3 H+ [cytosol] + 3 O2 [cytosol] + 3 NADPH [cytosol] -> 4C4MZYMOL [endoplasmic reticulum membrane] + 4 H2O [cytosol] + 3 NADP+ [cytosol]
Catalyst: MSMO1 [endoplasmic reticulum membrane], C-4 methylsterol oxidase activity (EC 1.14.18.9)
Where:
  4C4MZYMOL = 4beta-methylzymosterol-4alpha-carboxylate
Evidence (PubMed): 240818, 7228857, 8663358

Step 6: 4alpha-methylzymosterol + NADP(+) => 3-dehydro-4alpha-methylzymosterol + NADPH + H(+)
dh4MZYMOL [endoplasmic reticulum membrane] + H+ [cytosol] + NADPH [cytosol] -> NADP+ [cytosol] + 4MZYMOL [endoplasmic reticulum membrane]
Catalyst: HSD17B7 [endoplasmic reticulum membrane], 3-beta-hydroxysteroid 3-dehydrogenase (NADP+) activity (EC 1.1.1.270)
Where:
  dh4MZYMOL = 3-dehydro-4-methylzymosterol
  4MZYMOL = 4alpha-methylzymosterol
Evidence (PubMed): 12829805, 11969204
Next: step 7

Step 7: 4-methylcholesta-8(9),24-dien-3beta-ol is oxidized to 4-carboxycholesta-8(9),24-dien-3beta-ol
3 H+ [cytosol] + 4MZYMOL [endoplasmic reticulum membrane] + 3 O2 [cytosol] + 3 NADPH [cytosol] -> 4 H2O [cytosol] + 4CZYMOL [endoplasmic reticulum membrane] + 3 NADP+ [cytosol]
Catalyst: MSMO1 [endoplasmic reticulum membrane], C-4 methylsterol oxidase activity (EC 1.14.18.9)
Where:
  4CZYMOL = 4alpha-carboxyzymosterol(1-)
Evidence (PubMed): 240818, 7228857, 8663358

Step 8: zymosterone + NADPH + H(+) => zymosterol + NADP(+)
H+ [cytosol] + ZYMONE [endoplasmic reticulum membrane] + NADPH [cytosol] -> ZYMOL [endoplasmic reticulum membrane] + NADP+ [cytosol]
Catalyst: HSD17B7 [endoplasmic reticulum membrane], 3-beta-hydroxysteroid 3-dehydrogenase (NADP+) activity (EC 1.1.1.270)
Where:
  ZYMONE = zymosterone
  ZYMOL = zymosterol
Evidence (PubMed): 12829805, 11969204
Leads on, in another pathway, to: DHCR24 reduces ZYMOL to ZYMSTNL (in Cholesterol biosynthesis from zymosterol (modified Kandutsch-Russell pathway))

Participating genes (6): dhcr24, dhcr7, hsd17b7, lbr, msmo1, sc5d